S-adenosyl-L-methionine biosynthesis in Acinetobacter silvestris

Class: Amino-acid biosynthesis. Proteins placed by automatic annotation (unreviewed entries).

Sub-pathway: S-adenosyl-L-methionine from L-methionine
Step 1 of 1: methionine adenosyltransferase (EC 2.5.1.6). Genes: metK (B9T28_03810, A0A1Y3CIZ6)
  L-methionine + ATP + H2O = S-adenosyl-L-methionine + phosphate + diphosphate [RHEA:21080]
